Organism: Triticum turgidum
Source: MapMan bin assignment (PLAZA 5.0)

Genes assigned to this bin (2):
- TRITD2Av1G083950
- TRITD2Bv1G089710

MapMan bin: Photosynthesis > photophosphorylation > photosystem II > PS-II complex > oxygen-evolving center (OEC) extrinsic components > component OEC16/PsbQ
Identifier: 1.1.1.2.2.3
Parent bin: Photosynthesis > photophosphorylation > photosystem II > PS-II complex > oxygen-evolving center (OEC) extrinsic components
